Organism: Aegilops tauschii
Source: PlantRegMap
Method: promoter scan with the factor's binding motif, no further support

Genes with the motif in their promoter (134):
F775_31738, F775_30349, F775_10350, F775_19367, F775_02399, F775_16453, F775_31408, F775_10335, F775_04972, F775_18553, F775_29295, F775_18952, F775_17660, F775_12263, F775_04683, F775_30853, F775_01865, F775_27488, F775_13417, F775_27795, F775_07702, F775_01590, F775_11397, F775_18121, F775_02772,
F775_00213, F775_04382, F775_26439, F775_26667, F775_23696, F775_03995, F775_12154, F775_22177, F775_23592, F775_12135, F775_15386, F775_09261, F775_24120, F775_52245, F775_00571, F775_17712, F775_05461, F775_27086, EPlATAG00000001349, F775_07701, F775_05074, F775_26418, F775_02341, F775_25442, F775_26324,
F775_24008, F775_02420, F775_22299, F775_15909, F775_26423, F775_11604, F775_05557, F775_18927, F775_03984, F775_06632, F775_09621, F775_52404, F775_19374, F775_04294, F775_30487, F775_08127, F775_14839, F775_08963, F775_25369, F775_27198, F775_32173, F775_15164, F775_30769, F775_09784, F775_11332,
F775_43884, F775_05087, F775_06527, F775_00262, F775_04484, F775_10296, F775_05402, F775_04826, F775_13705, F775_02479, F775_26666, F775_00645, F775_03009, F775_28151, F775_30315, F775_16447, F775_15968, F775_26567, F775_04312, F775_07338, F775_27898, F775_02167, F775_10165, F775_22800, F775_31074,
F775_11209, F775_08758, F775_22096, F775_19106, F775_32789, F775_26466, F775_43581, F775_00116, F775_22744, F775_25276, F775_27858, F775_22014, F775_30126, F775_14689, F775_21347, F775_03766, F775_22671, F775_14980, F775_21310, F775_20311, F775_52653, F775_31378, F775_29011, F775_31261, F775_11678,
F775_24677, F775_26747, F775_13920, F775_13869, F775_18331, F775_02971, F775_27297, F775_30782, F775_18457

Regulon: F775_11311 targets
